Complex: Predicted complex DHX32-NUDCD1-TMEM53
Organism: Homo sapiens
Complex Portal accession: CPX-16337

Components:
1. TMEM53 (Transmembrane protein 53, UniProt Q6P2H8)
2. DHX32 (Putative pre-mRNA-splicing factor ATP-dependent RNA helicase DHX32, UniProt Q7L7V1)
3. NUDCD1 (NudC domain-containing protein 1, UniProt Q96RS6)

hu.MAP: huMAP3_09588.1
Evidence: machine learning method evidence used in automatic assertion (ECO:0008004)